Organism: Arachis duranensis. Proteins placed by automatic annotation (unreviewed entries).

Other members. Genes: LOC107458150 (A0A6P4B0A7), LOC107462419 (A0A6P4B598), LOC107464635 (A0A6P4BAD8), LOC107464636 (A0A6P4BK49), LOC107465849 (A0A6P4BN17), LOC107472555 (A0A6P4BTC2), LOC107468922 (A0A6P4BVF0), LOC107471230 (A0A6P4BYX4), LOC107471481 (A0A6P4BZ63), LOC107470903 (A0A6P4C6W6), LOC107473456 (A0A6P4CBL6), LOC107477978 (A0A6P4CN30), LOC107482895 (A0A6P4CZY6), LOC107483148 (A0A6P4D043), LOC107484282 (A0A6P4D2L9), LOC107485422 (A0A6P4D618), LOC107485534 (A0A6P4D6A7), LOC107486668 (A0A6P4DC47), LOC107493143 (A0A6P4DNJ5), LOC107496507 (A0A6P4DSW2)

Pathway: pectin biosynthesis (glycan metabolism) in Arachis duranensis.
